7,8-dihydroneopterin triphosphate biosynthesis in Ramazzottius varieornatus

Class: Cofactor biosynthesis. Proteins placed by automatic annotation (unreviewed entries).

Sub-pathway: 7,8-dihydroneopterin triphosphate from GTP
Step 1 of 1: GTP cyclohydrolase I (EC 3.5.4.16). Genes: RvY_04920-1 (RvY_04920, A0A1D1UTW2), RvY_06092-1 (RvY_06092, A0A1D1V2V3), RvY_15591-1 (RvY_15591, A0A1D1W3E0)
  GTP + H2O = 7,8-dihydroneopterin 3'-triphosphate + formate + H(+) [RHEA:17473]
